Organism: Salinispira pacifica. Proteins placed by automatic annotation (unreviewed entries).

Sub-pathway: cob(II)yrinate a,c-diamide from sirohydrochlorin (anaerobic route)
Step 10 of 10: cobyrinate a,c-diamide synthase (glutamine-hydrolyzing) (EC 6.3.5.11). Genes: cbiA (L21SP2_2057, V5WJS4)
  cob(II)yrinate + 2 L-glutamine + 2 ATP + 2 H2O = cob(II)yrinate a,c diamide + 2 L-glutamate + 2 ADP + 2 phosphate + 2 H(+) [RHEA:26289]

Sub-pathway: adenosylcobalamin from cob(II)yrinate a,c-diamide
Step 2 of 7: corrinoid adenosyltransferase (EC 2.5.1.17). Genes: L21SP2_2065 (V5WHX7)
  2 cob(II)yrinate a,c diamide + reduced [electron-transfer flavoprotein] + 2 ATP = 2 adenosylcob(III)yrinate a,c-diamide + 2 triphosphate + oxidized [electron-transfer flavoprotein] + 3 H(+) [RHEA:11528]
  2 cob(II)alamin + reduced [electron-transfer flavoprotein] + 2 ATP = 2 adenosylcob(III)alamin + 2 triphosphate + oxidized [electron-transfer flavoprotein] + 3 H(+) [RHEA:28671]
Step 2 of 7: corrinoid adenosyltransferase (EC 2.5.1.17). Genes: L21SP2_2116 (V5WI64)
  2 cob(II)alamin + reduced [electron-transfer flavoprotein] + 2 ATP = 2 adenosylcob(III)alamin + 2 triphosphate + oxidized [electron-transfer flavoprotein] + 3 H(+) [RHEA:28671]
  2 cob(II)yrinate a,c diamide + reduced [electron-transfer flavoprotein] + 2 ATP = 2 adenosylcob(III)yrinate a,c-diamide + 2 triphosphate + oxidized [electron-transfer flavoprotein] + 3 H(+) [RHEA:11528]
Step 5 of 7: adenosylcobinamide-phosphate guanylyltransferase (EC 2.7.7.62); adenosylcobinamide kinase (EC 2.7.1.156). Genes: L21SP2_2056 (V5WIH0)
  adenosylcob(III)inamide phosphate + GTP + H(+) = adenosylcob(III)inamide-GDP + diphosphate [RHEA:22712]
  adenosylcob(III)inamide + ATP = adenosylcob(III)inamide phosphate + ADP + H(+) [RHEA:15769]
  adenosylcob(III)inamide + GTP = adenosylcob(III)inamide phosphate + GDP + H(+) [RHEA:15765]
Step 7 of 7: adenosylcobinamide-GDP ribazoletransferase (EC 2.7.8.26). Genes: cobS (L21SP2_2054, V5WI02)
  alpha-ribazole + adenosylcob(III)inamide-GDP = adenosylcob(III)alamin + GMP + H(+) [RHEA:16049]
  alpha-ribazole 5'-phosphate + adenosylcob(III)inamide-GDP = adenosylcob(III)alamin 5'-phosphate + GMP + H(+) [RHEA:23560]

Not placed at a step:
Other members. Genes: cobD (L21SP2_2058, V5WHX2), cobQ (L21SP2_2059, V5WI07)

Pathway: adenosylcobalamin biosynthesis (cofactor biosynthesis) in Salinispira pacifica.
